RAB12: predicted functional interactions
Reactome functional interaction network. Organism: Homo sapiens.

RAB12 has a predicted functional interaction (classifier score) with RAB10 (0.92), RAB1A (0.93), RAB1B (0.89), RAB25 (0.89), RAB39A (0.92), RHOB (0.89), ULK2 (0.88).